Tetrahydrofolate biosynthesis in Longibacter salinarum

Class: Cofactor biosynthesis. Proteins placed by automatic annotation (unreviewed entries).

Sub-pathway: 2-amino-4-hydroxy-6-hydroxymethyl-7,8-dihydropteridine diphosphate from 7,8-dihydroneopterin triphosphate
Step 3 of 4: dihydroneopterin aldolase (EC 4.1.2.25). Genes: folB (CRI94_02475, A0A2A8D2K3)
  7,8-dihydroneopterin = 6-hydroxymethyl-7,8-dihydropterin + glycolaldehyde [RHEA:10540]

Sub-pathway: 7,8-dihydrofolate from 2-amino-4-hydroxy-6-hydroxymethyl-7,8-dihydropteridine diphosphate and 4-aminobenzoate
Step 1 of 2: dihydropteroate synthase (EC 2.5.1.15). Genes: folP (CRI94_07425, A0A2A8CZ25)
  (7,8-dihydropterin-6-yl)methyl diphosphate + 4-aminobenzoate = 7,8-dihydropteroate + diphosphate [RHEA:19949]

Sub-pathway: 5,6,7,8-tetrahydrofolate from 7,8-dihydrofolate
Step 1 of 1: dihydrofolate reductase (EC 1.5.1.3). Genes: CRI94_05395 (A0A2A8D0Q3)
  (6S)-5,6,7,8-tetrahydrofolate + NADP(+) = 7,8-dihydrofolate + NADPH + H(+) [RHEA:15009]

Not placed at a step:
Other members. Genes: folK (CRI94_06670, A0A2A8CYR5)
